Organism: Halolamina pelagica. Proteins placed by automatic annotation (unreviewed entries).

Member: GTP cyclohydrolase IV (EC 3.5.4.39). Genes: mptA (SY89_02732, A0A0P7GSS2), mptA (SAMN05216277_10147, A0A1I5M153)
  GTP + H2O = 7,8-dihydroneopterin 2',3'-cyclic phosphate + formate + diphosphate + H(+) [RHEA:25860]
Member: beta-ribofuranosylphenol 5'-phosphate synthase (EC 2.4.2.54). Genes: SY89_01153 (A0A0P7GP39), SAMN05216277_10552 (A0A1I5RPC7)
  5-phospho-alpha-D-ribose 1-diphosphate + 4-hydroxybenzoate + H(+) = 4-(beta-D-ribofuranosyl)phenol 5'-phosphate + CO2 + diphosphate [RHEA:48556]

Pathway: 5,6,7,8-tetrahydromethanopterin biosynthesis (cofactor biosynthesis) in Halolamina pelagica.
